# Cell cycle organisation > organelle division > plastid division > peptidoglycan system

Organism: Saccharum spontaneum
Source: MapMan bin assignment (PLAZA 5.0)

Cell cycle organisation > organelle division > plastid division > peptidoglycan system > UDP-N-acetylmuramic acid pentapeptide formation (9):
- Sspon.01G0013910-1A
- Sspon.01G0013910-2B
- Sspon.01G0013910-3C
- Sspon.01G0013910-4D
- Sspon.02G0000510-1A
- Sspon.02G0000510-1P
- Sspon.02G0000510-2B
- Sspon.02G0000510-3D
- Sspon.02G0000520-1A

Cell cycle organisation > organelle division > plastid division > peptidoglycan system > GlcNAc:UDP-N-acetylmuramic acid pentapeptide-PP-undecaprenol formation (2):
- Sspon.03G0013980-2C
- Sspon.03G0013980-1A

Identifier: 13.6.1.8
Parent bin: Cell cycle organisation > organelle division > plastid division
Child terms with annotated genes: Cell cycle organisation > organelle division > plastid division > peptidoglycan system > UDP-N-acetylmuramic acid pentapeptide formation (9); Cell cycle organisation > organelle division > plastid division > peptidoglycan system > GlcNAc:UDP-N-acetylmuramic acid pentapeptide-PP-undecaprenol formation (2)
